MapMan bin: Cell cycle organisation > mitosis and meiosis > meiotic recombination > meiotic crossover > class I interference-sensitive crossover pathway > MSH4-MSH5 Holliday junction stabilizing heterodimer > component MSH4
Species: Oryza brachyantha
Database: MapMan bin assignment (PLAZA 5.0)
Identifier: 13.3.5.5.1.2.1
Parent bin: Cell cycle organisation > mitosis and meiosis > meiotic recombination > meiotic crossover > class I interference-sensitive crossover pathway > MSH4-MSH5 Holliday junction stabilizing heterodimer

Genes assigned to this bin (1):
- LOC102719603 (DNA mismatch repair protein MSH4)
